Organism: Pan troglodytes

Receptors in cell-cell communication lists:
IL17RA: listed by ConnectomeDB2025; inferred from the human pair; PMID 11058597
IL17RB: listed by ConnectomeDB2025; inferred from the human pair; PMID 11058597

Ligand: IL25